# O-Antigen nucleotide sugar biosynthesis - Leclercia sp. W17
KEGG pathway lee00541
Organism: Leclercia sp. W17 (Prokaryotes > Bacteria > Enterobacteria > Leclercia)
Projected from a reference pathway through KEGG orthologs, so not all of it need apply to this organism.
Class: Metabolism > Glycan biosynthesis and metabolism

[ADP-LDmanHep biosynthesis, sedoheptulose-7P => ADP-LDmanHep (module M00064, complete in this genome)]
Step 1: Sedoheptulose 7-phosphate <=> D-glycero-beta-D-manno-Heptose 7-phosphate (R05645, EC 5.3.1.28). Catalysed by D-sedoheptulose 7-phosphate isomerase: DVA44_19530.
Step 2: D-glycero-beta-D-manno-Heptose 7-phosphate => D-glycero-beta-D-manno-Heptose 1,7-bisphosphate. ATP + D-glycero-beta-D-manno-Heptose 7-phosphate <=> ADP + D-glycero-beta-D-manno-Heptose 1,7-bisphosphate (R05646, EC 2.7.1.167). Catalysed by D-beta-D-heptose 7-phosphate kinase / D-beta-D-heptose 1-phosphate adenosyltransferase: DVA44_03455.
Step 3: D-glycero-beta-D-manno-Heptose 1,7-bisphosphate => D-glycero-beta-D-manno-Heptose 1-phosphate. D-glycero-beta-D-manno-Heptose 1,7-bisphosphate + H2O <=> D-glycero-beta-D-manno-Heptose 1-phosphate + Orthophosphate (R05647, EC 3.1.3.82). Catalysed by D-glycero-D-manno-heptose 1,7-bisphosphate phosphatase: DVA44_19635.
Step 4: D-glycero-beta-D-manno-Heptose 1-phosphate => ADP-D-glycero-beta-D-manno-heptose. ATP + D-glycero-beta-D-manno-Heptose 1-phosphate <=> Diphosphate + ADP-D-glycero-beta-D-manno-heptose (R05644, EC 2.7.7.70). Catalysed by D-beta-D-heptose 7-phosphate kinase / D-beta-D-heptose 1-phosphate adenosyltransferase: DVA44_03455.
Step 5: ADP-D-glycero-beta-D-manno-heptose <=> ADP-L-glycero-beta-D-manno-heptose (R05176, EC 5.1.3.20). Catalysed by ADP-L-glycero-D-manno-heptose 6-epimerase: DVA44_00540.

[CMP-KDO biosynthesis, ribulose-5P => CMP-KDO (module M00063, complete in this genome)]
Step 1: D-Ribulose 5-phosphate <=> D-Arabinose 5-phosphate. D-Arabinose 5-phosphate <=> D-Ribulose 5-phosphate (R01530, EC 5.3.1.13). Catalysed by arabinose-5-phosphate isomerase: DVA44_02680, DVA44_20885.
Step 2: D-Arabinose 5-phosphate => 3-Deoxy-D-manno-octulosonate 8-phosphate. 3-Deoxy-D-manno-octulosonate 8-phosphate + Orthophosphate <=> Phosphoenolpyruvate + D-Arabinose 5-phosphate + H2O (R03254, EC 2.5.1.55). Catalysed by 2-dehydro-3-deoxyphosphooctonate aldolase (KDO 8-P synthase): DVA44_09830, DVA44_20910.
Step 3: 3-Deoxy-D-manno-octulosonate 8-phosphate => 3-Deoxy-D-manno-octulosonate. 3-Deoxy-D-manno-octulosonate 8-phosphate + H2O <=> 3-Deoxy-D-manno-octulosonate + Orthophosphate (R03350, EC 3.1.3.45). Catalysed by 3-deoxy-D-manno-octulosonate 8-phosphate phosphatase (KDO 8-P phosphatase): kdsC (DVA44_02675).
Step 4: 3-Deoxy-D-manno-octulosonate => CMP-3-deoxy-D-manno-octulosonate. CTP + 3-Deoxy-D-manno-octulosonate <=> Diphosphate + CMP-3-deoxy-D-manno-octulosonate (R03351, EC 2.7.7.38). Catalysed by 3-deoxy-manno-octulosonate cytidylyltransferase (CMP-KDO synthetase): DVA44_15985, DVA44_20915.

[dTDP-D-Fuc4NAc biosynthesis, Glc-1P => dTDP-D-Fuc4NAc (module M01025, complete in this genome)]
Step 1: D-Glucose 1-phosphate => dTDP-glucose. dTTP + D-Glucose 1-phosphate <=> Diphosphate + dTDP-glucose (R02328, EC 2.7.7.24). Catalysed by glucose-1-phosphate thymidylyltransferase: rfbA (DVA44_07930).
Step 2: dTDP-glucose => dTDP-4-oxo-6-deoxy-D-glucose. dTDP-glucose <=> dTDP-4-oxo-6-deoxy-D-glucose + H2O (R06513, EC 4.2.1.46). Catalysed by dTDP-glucose 4,6-dehydratase: rfbB (DVA44_07925).
Step 3: dTDP-4-oxo-6-deoxy-D-glucose => dTDP-4-amino-4,6-dideoxy-D-galactose. dTDP-4-amino-4,6-dideoxy-D-galactose + 2-Oxoglutarate <=> dTDP-4-oxo-6-deoxy-D-glucose + L-Glutamate (R04438, EC 2.6.1.59). Catalysed by dTDP-4-amino-4,6-dideoxygalactose transaminase: DVA44_22820.
Step 4: dTDP-4-amino-4,6-dideoxy-D-galactose => dTDP-4-acetamido-4,6-dideoxy-alpha-D-galactose. Acetyl-CoA + dTDP-4-amino-4,6-dideoxy-D-galactose <=> CoA + dTDP-4-acetamido-4,6-dideoxy-alpha-D-galactose (R10142, EC 2.3.1.210). Catalysed by dTDP-4-amino-4,6-dideoxy-D-galactose acyltransferase: DVA44_22825.

[GDP-L-Fuc biosynthesis, GDP-Man => GDP-L-Fuc (module M01016, complete in this genome)]
Step 1: GDP-mannose => GDP-4-dehydro-6-deoxy-D-mannose. GDP-mannose <=> GDP-4-dehydro-6-deoxy-D-mannose + H2O (R00888, EC 4.2.1.47). Catalysed by GDPmannose 4,6-dehydratase: gmd (DVA44_07865).
Step 2: GDP-4-dehydro-6-deoxy-D-mannose => GDP-L-fucose. GDP-L-fucose + NADP+ <=> GDP-4-dehydro-6-deoxy-D-mannose + NADPH + H+ (R05692, EC 1.1.1.271). Catalysed by GDP-L-fucose synthase: DVA44_07870.

[UDP-ManNAcA biosynthesis, UDP-GlcNAc => UDP-ManNAcA (module M01014, complete in this genome)]
Step 1: UDP-N-acetyl-alpha-D-glucosamine <=> UDP-N-acetyl-D-mannosamine (R00420, EC 5.1.3.14). Catalysed by UDP-N-acetylglucosamine 2-epimerase (non-hydrolysing): DVA44_22835.
Step 2: UDP-N-acetyl-D-mannosamine => UDP-N-acetyl-D-mannosaminouronate. UDP-N-acetyl-D-mannosamine + 2 NAD+ + H2O <=> UDP-N-acetyl-D-mannosaminouronate + 2 NADH + 2 H+ (R03317, EC 1.1.1.336). Catalysed by UDP-N-acetyl-D-mannosaminuronic acid dehydrogenase: DVA44_22830.

[GDP-DDmanHep biosynthesis, sedoheptulose-7P => GDP-DDmanHep (module M01028, partly present)]
Step 1: Sedoheptulose 7-phosphate <=> D-glycero-alpha-D-manno-Heptose 7-phosphate (R09769, EC 5.3.1.28). Catalysed by D-sedoheptulose 7-phosphate isomerase: DVA44_19530.
Step 2: D-glycero-alpha-D-manno-Heptose 7-phosphate => D-glycero-alpha-D-manno-Heptose 1,7-bisphosphate. Reaction R09770. No gene is listed for this step.
Step 3: D-glycero-alpha-D-manno-Heptose 1,7-bisphosphate => D-glycero-alpha-D-manno-Heptose 1-phosphate. D-glycero-alpha-D-manno-Heptose 1,7-bisphosphate + H2O <=> D-glycero-alpha-D-manno-Heptose 1-phosphate + Orthophosphate (R09771, EC 3.1.3.83). Catalysed by D-glycero-D-manno-heptose 1,7-bisphosphate phosphatase: DVA44_19635.
Step 4: D-glycero-alpha-D-manno-Heptose 1-phosphate => GDP-D-glycero-alpha-D-manno-heptose. Reaction R09772. No gene is listed for this step.

[Further reactions]
- UDP-glucose => UDP-glucuronate. UDP-glucose + H2O + 2 NAD+ <=> UDP-glucuronate + 2 NADH + 2 H+ (R00286, EC 1.1.1.22). Catalysed by UDPglucose 6-dehydrogenase: DVA44_07990.
- D-Mannose 1-phosphate <=> GDP-mannose. GTP + D-Mannose 1-phosphate <=> Diphosphate + GDP-mannose (R00885, EC 2.7.7.13). Catalysed by mannose-1-phosphate guanylyltransferase: DVA44_07885.
- D-Glucose 1-phosphate <=> UDP-glucose. UTP + D-Glucose 1-phosphate <=> Diphosphate + UDP-glucose (R00289, EC 2.7.7.9). Catalysed by UTP--glucose-1-phosphate uridylyltransferase: galF (DVA44_07920), DVA44_09990.
- N-Acetyl-alpha-D-glucosamine 1-phosphate => UDP-N-acetyl-alpha-D-glucosamine. UTP + N-Acetyl-alpha-D-glucosamine 1-phosphate <=> Diphosphate + UDP-N-acetyl-alpha-D-glucosamine (R00416, EC 2.7.7.23). Catalysed by bifunctional UDP-N-acetylglucosamine pyrophosphorylase / glucosamine-1-phosphate N-acetyltransferase: DVA44_23665.

[Modules complete in this genome]
- CMP-KDO biosynthesis, ribulose-5P => CMP-KDO (M00063)
- ADP-LDmanHep biosynthesis, sedoheptulose-7P => ADP-LDmanHep (M00064)
- GDP-L-Fuc biosynthesis, GDP-Man => GDP-L-Fuc (M01016)
- UDP-ManNAcA biosynthesis, UDP-GlcNAc => UDP-ManNAcA (M01014)
- dTDP-D-Fuc4NAc biosynthesis, Glc-1P => dTDP-D-Fuc4NAc (M01025)
